EMBL GEMs Acidihalobacter prosperus F5: Aromatic Acid Breakdown
Organism: Acidihalobacter prosperus F5
3 reactions and 2 genes.
The model file names no subsystems; reactions are grouped by the subsystem or pathway that their identifiers have in BiGG, VMH, KEGG or MetaCyc, so a group may be only a fragment of its pathway.

1. HPA permease
   H+ [periplasm] + 3 Hydroxyphenylacetic acid [periplasm] -> H+ [cytosol] + 3 Hydroxyphenylacetic acid [cytosol]
   Genes: WP_070078420.1

2. HPA monooxygenase, EC 1.14.14.9
   H+ + NADH + O2 + 3 Hydroxyphenylacetic acid -> H2O + NAD+ + 3-4-Dihydroxyphenylacetate  (cytosol)

3. Phenylacetic acid transport via outer membrane porin
   Phenylacetic acid [extracellular space] <-> Phenylacetic acid [periplasm]
   Genes: WP_070079089.1

Genes: WP_070078420.1, WP_070079089.1